# Aminobenzoate degradation - Brachybacterium avium
KEGG pathway brv00627
Organism: Brachybacterium avium (Prokaryotes > Bacteria > Actinomycetota > Brachybacterium)
Genes are placed on KEGG's reference pathway by orthology. The organism may not use every step.
Only part of this genome's gene assignments is listed here.
Class: Metabolism > Xenobiotics biodegradation and metabolism

## Reactions
- Benzoyl phosphate => Benzoate. Benzoyl phosphate + H2O <=> Benzoate + Orthophosphate (R01421, EC 3.6.1.7). Catalysed by acylphosphatase: CFK39_03470.
- Benzamide => Benzoate. Benzamide + H2O <=> Benzoate + Ammonia (R05590, EC 3.5.1.4). Catalysed by amidase: CFK39_14210.
